Organism: Vanilla planifolia
Source: MapMan bin assignment (PLAZA 5.0)

O-acetyltransferase (1):
HPP92_020636

O-acetyltransferase (2):
HPP92_018304, HPP92_018311

1,2-alpha-fucosidase (1):
HPP92_006064

Endotransglucosylase/hydrolase (4):
HPP92_020830, HPP92_005031, HPP92_008500, HPP92_020786

Alpha-L-fucosidase (1):
HPP92_004601

MapMan bin: Cell wall organisation > hemicellulose > xyloglucan > modification and degradation
Identifier: 21.2.1.2
Parent bin: Cell wall organisation > hemicellulose > xyloglucan
Child terms with annotated genes: Cell wall organisation > hemicellulose > xyloglucan > modification and degradation > xyloglucan O-acetyltransferase (AXY9) (1); Cell wall organisation > hemicellulose > xyloglucan > modification and degradation > xyloglucan O-acetyltransferase (AXY4) (2); Cell wall organisation > hemicellulose > xyloglucan > modification and degradation > 1,2-alpha-fucosidase (1); Cell wall organisation > hemicellulose > xyloglucan > modification and degradation > xyloglucan endotransglucosylase/hydrolase (4); Cell wall organisation > hemicellulose > xyloglucan > modification and degradation > alpha-L-fucosidase (FXG) (1)
